UMP biosynthesis via de novo pathway in Pseudidiomarina homiensis

Class: Pyrimidine metabolism. Proteins placed by automatic annotation (unreviewed entries).

Sub-pathway: (S)-dihydroorotate from bicarbonate
Step 1 of 3: carbamoyl-phosphate synthase (glutamine-hydrolyzing) (EC 6.3.5.5); glutaminase (EC 3.5.1.2). Genes: carA (CWI70_04655, A0A432Y508)
  hydrogencarbonate + L-glutamine + 2 ATP + H2O = carbamoyl phosphate + L-glutamate + 2 ADP + phosphate + 2 H(+) [RHEA:18633]
  L-glutamine + H2O = L-glutamate + NH4(+) [RHEA:15889]
Step 1 of 3: carbamoyl-phosphate synthase (glutamine-hydrolyzing) (EC 6.3.5.5); carbamoyl-phosphate synthase (ammonia) (EC 6.3.4.16). Genes: carB (CWI70_04650, A0A432Y503)
  hydrogencarbonate + L-glutamine + 2 ATP + H2O = carbamoyl phosphate + L-glutamate + 2 ADP + phosphate + 2 H(+) [RHEA:18633]
  hydrogencarbonate + NH4(+) + 2 ATP = carbamoyl phosphate + 2 ADP + phosphate + 2 H(+) [RHEA:18029]
Step 2 of 3: aspartate carbamoyltransferase (EC 2.1.3.2). Genes: CWI70_11885 (A0A432XUY9)
  carbamoyl phosphate + L-aspartate = N-carbamoyl-L-aspartate + phosphate + H(+) [RHEA:20013]
Step 3 of 3: dihydroorotase (EC 3.5.2.3). Genes: pyrC (CWI70_06865, A0A432Y688)
  (S)-dihydroorotate + H2O = N-carbamoyl-L-aspartate + H(+) [RHEA:24296]

Sub-pathway: orotate from (S)-dihydroorotate (quinone route)
Step 1 of 1: dihydroorotate dehydrogenase (quinone) (EC 1.3.5.2). Genes: pyrD (CWI70_02680, A0A432Y407)
  (S)-dihydroorotate + a quinone = orotate + a quinol [RHEA:30187]

Sub-pathway: UMP from orotate
Step 1 of 2: orotate phosphoribosyltransferase (EC 2.4.2.10). Genes: pyrE (CWI70_09790, A0A432XXM2)
  orotidine 5'-phosphate + diphosphate = orotate + 5-phospho-alpha-D-ribose 1-diphosphate [RHEA:10380]
Step 2 of 2: orotidine-5'-phosphate decarboxylase (EC 4.1.1.23). Genes: pyrF (CWI70_02190, A0A432Y3S6)
  orotidine 5'-phosphate + H(+) = UMP + CO2 [RHEA:11596]

Not placed at a step:
Other members. Genes: CWI70_01140 (A0A432Y367)
